communityA_1469948_3_modelXA_1313290_3_model (LuisSoares/MMinte): Reactions with no subsystem (part 10 of 11)
Organism: Kineothrix alysoides
1867 reactions and 1246 genes.

1561. Lysophospholipase L1 2 acylglycerophosphotidate n C18 0 periplasm
   H2O + 1 octadecanoyl sn glycerol 3 phosphate <-> H + Glycerol 3 phosphate + ocdca  (cytosol_0)
   Genes: RefSeq.1313290.3.CP005079.CDS.1477822.1478649.fwd or (fig|1313290.3.peg.1542) or RefSeq.1313290.3.CP005079.CDS.1031249.1032103.rev or (fig|1313290.3.peg.1090) or RefSeq.1313290.3.CP005079.CDS.779614.780420.rev or (fig|1313290.3.peg.828)

1562. Lysophospholipase L2 2 acylglycerophosphotidate n C16 1
   H2O + 2 hexadec 9 enoyl sn glycerol 3 phosphate <-> 2 H + Glycerol 3 phosphate + hexadecenoate  (cytosol_0)
   Genes: RefSeq.1313290.3.CP005079.CDS.1477822.1478649.fwd or (fig|1313290.3.peg.1542) or RefSeq.1313290.3.CP005079.CDS.1031249.1032103.rev or (fig|1313290.3.peg.1090) or RefSeq.1313290.3.CP005079.CDS.779614.780420.rev or (fig|1313290.3.peg.828)

1563. Lysophospholipase L2 2 acylglycerophosphotidate n C16 0
   H2O + 2 hexadecanoyl sn glycerol 3 phosphate <-> 2 H + Glycerol 3 phosphate + Palmitate  (cytosol_0)
   Genes: RefSeq.1313290.3.CP005079.CDS.1477822.1478649.fwd or (fig|1313290.3.peg.1542) or RefSeq.1313290.3.CP005079.CDS.1031249.1032103.rev or (fig|1313290.3.peg.1090) or RefSeq.1313290.3.CP005079.CDS.779614.780420.rev or (fig|1313290.3.peg.828)

1564. Glycerophosphodiester glycerophosphohydrolase
   H2O + Glycerophosphodiester <-> Alcohol + H + Glycerol 3 phosphate  (cytosol_0)
   Genes: RefSeq_._1313290_._3_._CP005079_._CDS_._1505998_._1506447_._rev

1565. sn Glycero 3 phosphoethanolamine glycerophosphohydrolase
   H2O + Glycerophosphoethanolamine <-> H + Glycerol 3 phosphate + Aminoethanol  (cytosol_0)
   Genes: ((fig|1313290.3.peg.1564) or (fig|1313290.3.peg.1565)) or RefSeq.1313290.3.CP005079.CDS.1505998.1506447.rev

1566. Lysophospholipase L2 2 acylglycerophosphotidate n C14 0
   H2O + 2 tetradecanoyl sn glycerol 3 phosphate <-> 2 H + Glycerol 3 phosphate + Myristic acid  (cytosol_0)
   Genes: RefSeq.1313290.3.CP005079.CDS.1477822.1478649.fwd or (fig|1313290.3.peg.1542) or RefSeq.1313290.3.CP005079.CDS.1031249.1032103.rev or (fig|1313290.3.peg.1090) or RefSeq.1313290.3.CP005079.CDS.779614.780420.rev or (fig|1313290.3.peg.828)

1567. Lysophospholipase L1 2 acylglycerophosphotidate n C16 1 periplasm
   H2O + 1 hexadec 9 enoyl sn glycerol 3 phosphate <-> 2 H + Glycerol 3 phosphate + hexadecenoate  (cytosol_0)
   Genes: RefSeq.1313290.3.CP005079.CDS.1477822.1478649.fwd or (fig|1313290.3.peg.1542) or RefSeq.1313290.3.CP005079.CDS.1031249.1032103.rev or (fig|1313290.3.peg.1090) or RefSeq.1313290.3.CP005079.CDS.779614.780420.rev or (fig|1313290.3.peg.828)

1568. Lysophospholipase L1 2 acylglycerophosphotidate n C14 0 periplasm
   H2O + 1 tetradecanoyl sn glycerol 3 phosphate <-> H + Glycerol 3 phosphate + Myristic acid  (cytosol_0)
   Genes: RefSeq.1313290.3.CP005079.CDS.1477822.1478649.fwd or (fig|1313290.3.peg.1542) or RefSeq.1313290.3.CP005079.CDS.1031249.1032103.rev or (fig|1313290.3.peg.1090) or RefSeq.1313290.3.CP005079.CDS.779614.780420.rev or (fig|1313290.3.peg.828)

1569. Lysophospholipase L2 2 acylglycerophosphoethanolamine n C14 0
   H2O + 2 Acyl sn glycero 3 phosphoethanolamine tetradecanoyl <-> H + Glycerophosphoethanolamine + Myristic acid  (cytosol_0)
   Genes: RefSeq.1313290.3.CP005079.CDS.1477822.1478649.fwd or (fig|1313290.3.peg.1542) or RefSeq.1313290.3.CP005079.CDS.1031249.1032103.rev or (fig|1313290.3.peg.1090) or RefSeq.1313290.3.CP005079.CDS.779614.780420.rev or (fig|1313290.3.peg.828)

1570. Lysophospholipase L1 2 acylglycerophosphoethanolamine n C16 1 periplasm
   H2O + 1 Acyl sn glycero 3 phosphoethanolamine hexadec 9 enoyl <-> H + Glycerophosphoethanolamine + hexadecenoate  (cytosol_0)
   Genes: RefSeq.1313290.3.CP005079.CDS.1477822.1478649.fwd or (fig|1313290.3.peg.1542) or RefSeq.1313290.3.CP005079.CDS.1031249.1032103.rev or (fig|1313290.3.peg.1090) or RefSeq.1313290.3.CP005079.CDS.779614.780420.rev or (fig|1313290.3.peg.828)

1571. Lysophospholipase L2 2 acylglycerophosphoethanolamine n C12 0
   H2O + 2 Acyl sn glycero 3 phosphoethanolamine dodecanoyl <-> H + Glycerophosphoethanolamine + ddca  (cytosol_0)
   Genes: RefSeq.1313290.3.CP005079.CDS.1477822.1478649.fwd or (fig|1313290.3.peg.1542) or RefSeq.1313290.3.CP005079.CDS.1031249.1032103.rev or (fig|1313290.3.peg.1090) or RefSeq.1313290.3.CP005079.CDS.779614.780420.rev or (fig|1313290.3.peg.828)

1572. Lysophospholipase L1 2 acylglycerophosphoethanolamine n C18 1 periplasm
   H2O + L 2 Lysophosphatidylethanolamine <-> H + Glycerophosphoethanolamine + octadecenoate  (cytosol_0)
   Genes: RefSeq.1313290.3.CP005079.CDS.1477822.1478649.fwd or (fig|1313290.3.peg.1542) or RefSeq.1313290.3.CP005079.CDS.1031249.1032103.rev or (fig|1313290.3.peg.1090) or RefSeq.1313290.3.CP005079.CDS.779614.780420.rev or (fig|1313290.3.peg.828)

1573. Lysophospholipase L2 2 acylglycerophosphoethanolamine n C16 0
   H2O + 2 Acyl sn glycero 3 phosphoethanolamine n C16 0 <-> H + Palmitate + Glycerophosphoethanolamine  (cytosol_0)
   Genes: RefSeq.1313290.3.CP005079.CDS.1477822.1478649.fwd or (fig|1313290.3.peg.1542) or RefSeq.1313290.3.CP005079.CDS.1031249.1032103.rev or (fig|1313290.3.peg.1090) or RefSeq.1313290.3.CP005079.CDS.779614.780420.rev or (fig|1313290.3.peg.828)

1574. Lysophospholipase L1 2 acylglycerophosphoglycerol n C16 0 periplasm
   H2O + 1 Acyl sn glycero 3 phosphoglycerol hexadecanoyl <-> H + Palmitate + Glycerophosphoglycerol  (cytosol_0)
   Genes: RefSeq.1313290.3.CP005079.CDS.1477822.1478649.fwd or (fig|1313290.3.peg.1542) or RefSeq.1313290.3.CP005079.CDS.1031249.1032103.rev or (fig|1313290.3.peg.1090) or RefSeq.1313290.3.CP005079.CDS.779614.780420.rev or (fig|1313290.3.peg.828)

1575. Palmitate CoA ligase AMP forming
   ATP + CoA + Palmitate -> PPi + AMP + H + Palmitoyl CoA  (cytosol_0)
   Genes: fig|1313290.3.peg.1604

1576. Palmitoyl CoA retinol O acyltransferase
   Palmitoyl CoA + Retinol <-> CoA + Retinol palmitate  (cytosol_0)
   Genes: RefSeq.1313290.3.CP005079.CDS.1530849.1531829.rev or (fig|1313290.3.peg.1595)

1577. Palmitoyl CoA retinol O acyltransferase
   Palmitoyl CoA + 11 cis Retinol <-> CoA + 11 cis Retinyl palmitate  (cytosol_0)
   Genes: RefSeq.1313290.3.CP005079.CDS.1530849.1531829.rev or (fig|1313290.3.peg.1595)

1578. Lysophospholipase L2 2 acylglycerophosphoglycerol n C16 0
   H2O + 2 Acyl sn glycero 3 phosphoglycerol hexadecanoyl <-> H + Palmitate + Glycerophosphoglycerol  (cytosol_0)
   Genes: RefSeq.1313290.3.CP005079.CDS.1477822.1478649.fwd or (fig|1313290.3.peg.1542) or RefSeq.1313290.3.CP005079.CDS.1031249.1032103.rev or (fig|1313290.3.peg.1090) or RefSeq.1313290.3.CP005079.CDS.779614.780420.rev or (fig|1313290.3.peg.828)

1579. Lysophospholipase L1 2 acylglycerophosphoethanolamine n C16 0 periplasm
   H2O + 1 Acyl sn glycero 3 phosphoethanolamine hexadecanoyl <-> H + Palmitate + Glycerophosphoethanolamine  (cytosol_0)
   Genes: RefSeq.1313290.3.CP005079.CDS.1477822.1478649.fwd or (fig|1313290.3.peg.1542) or RefSeq.1313290.3.CP005079.CDS.1031249.1032103.rev or (fig|1313290.3.peg.1090) or RefSeq.1313290.3.CP005079.CDS.779614.780420.rev or (fig|1313290.3.peg.828)

1580. Lysophospholipase L2 2 acylglycerophosphoethanolamine n C18 1
   H2O + 2 Acyl sn glycero 3 phosphoethanolamine octadec 11 enoyl <-> H + Glycerophosphoethanolamine + octadecenoate  (cytosol_0)
   Genes: RefSeq.1313290.3.CP005079.CDS.1477822.1478649.fwd or (fig|1313290.3.peg.1542) or RefSeq.1313290.3.CP005079.CDS.1031249.1032103.rev or (fig|1313290.3.peg.1090) or RefSeq.1313290.3.CP005079.CDS.779614.780420.rev or (fig|1313290.3.peg.828)

1581. Lysophospholipase L2 2 acylglycerophosphoethanolamine n C18 0
   H2O + 2 Acyl sn glycero 3 phosphoethanolamine n C18 0 <-> H + Glycerophosphoethanolamine + ocdca  (cytosol_0)
   Genes: RefSeq.1313290.3.CP005079.CDS.1477822.1478649.fwd or (fig|1313290.3.peg.1542) or RefSeq.1313290.3.CP005079.CDS.1031249.1032103.rev or (fig|1313290.3.peg.1090) or RefSeq.1313290.3.CP005079.CDS.779614.780420.rev or (fig|1313290.3.peg.828)

1582. Lysophospholipase L1 2 acylglycerophosphoethanolamine n C14 0 periplasm
   H2O + 1 Acyl sn glycero 3 phosphoethanolamine tetradecanoyl <-> H + Glycerophosphoethanolamine + Myristic acid  (cytosol_0)
   Genes: RefSeq.1313290.3.CP005079.CDS.1477822.1478649.fwd or (fig|1313290.3.peg.1542) or RefSeq.1313290.3.CP005079.CDS.1031249.1032103.rev or (fig|1313290.3.peg.1090) or RefSeq.1313290.3.CP005079.CDS.779614.780420.rev or (fig|1313290.3.peg.828)

1583. Lysophospholipase L1 2 acylglycerophosphoethanolamine n C12 0 periplasm
   H2O + 1 Acyl sn glycero 3 phosphoethanolamine dodecanoyl <-> H + Glycerophosphoethanolamine + ddca  (cytosol_0)
   Genes: RefSeq.1313290.3.CP005079.CDS.1477822.1478649.fwd or (fig|1313290.3.peg.1542) or RefSeq.1313290.3.CP005079.CDS.1031249.1032103.rev or (fig|1313290.3.peg.1090) or RefSeq.1313290.3.CP005079.CDS.779614.780420.rev or (fig|1313290.3.peg.828)

1584. Lysophospholipase L1 2 acylglycerophosphoethanolamine n C14 1 periplasm
   H2O + 1 Acyl sn glycero 3 phosphoethanolamine tetradec 7 enoyl <-> H + Glycerophosphoethanolamine + tetradecenoate  (cytosol_0)
   Genes: RefSeq.1313290.3.CP005079.CDS.1477822.1478649.fwd or (fig|1313290.3.peg.1542) or RefSeq.1313290.3.CP005079.CDS.1031249.1032103.rev or (fig|1313290.3.peg.1090) or RefSeq.1313290.3.CP005079.CDS.779614.780420.rev or (fig|1313290.3.peg.828)

1585. Lysophospholipase L2 2 acylglycerophosphoethanolamine n C16 1
   H2O + 2 Acyl sn glycero 3 phosphoethanolamine hexadec 9 enoyl <-> H + Glycerophosphoethanolamine + hexadecenoate  (cytosol_0)
   Genes: RefSeq.1313290.3.CP005079.CDS.1477822.1478649.fwd or (fig|1313290.3.peg.1542) or RefSeq.1313290.3.CP005079.CDS.1031249.1032103.rev or (fig|1313290.3.peg.1090) or RefSeq.1313290.3.CP005079.CDS.779614.780420.rev or (fig|1313290.3.peg.828)

1586. Lysophospholipase L1 2 acylglycerophosphoglycerol n C16 1 periplasm
   H2O + 1 Acyl sn glycero 3 phosphoglycerol hexadec 9 enoyl <-> H + Glycerophosphoglycerol + hexadecenoate  (cytosol_0)
   Genes: RefSeq.1313290.3.CP005079.CDS.1477822.1478649.fwd or (fig|1313290.3.peg.1542) or RefSeq.1313290.3.CP005079.CDS.1031249.1032103.rev or (fig|1313290.3.peg.1090) or RefSeq.1313290.3.CP005079.CDS.779614.780420.rev or (fig|1313290.3.peg.828)

1587. Glycerophosphodiester phosphodiesterase
   H2O + Glycerophosphoglycerol -> H + Glycerol 3 phosphate + Glycerol  (cytosol_0)
   Genes: (fig|1313290.3.peg.1564) or (fig|1313290.3.peg.1565)

1588. Lysophospholipase L2 2 acylglycerophosphoglycerol n C12 0
   H2O + 2 Acyl sn glycero 3 phosphoglycerol dodecanoyl <-> H + ddca + Glycerophosphoglycerol  (cytosol_0)
   Genes: RefSeq.1313290.3.CP005079.CDS.1477822.1478649.fwd or (fig|1313290.3.peg.1542) or RefSeq.1313290.3.CP005079.CDS.1031249.1032103.rev or (fig|1313290.3.peg.1090) or RefSeq.1313290.3.CP005079.CDS.779614.780420.rev or (fig|1313290.3.peg.828)

1589. Lysophospholipase L1 2 acylglycerophosphoglycerol n C12 0 periplasm
   H2O + 1 Acyl sn glycero 3 phosphoglycerol dodecanoyl <-> H + ddca + Glycerophosphoglycerol  (cytosol_0)
   Genes: RefSeq.1313290.3.CP005079.CDS.1477822.1478649.fwd or (fig|1313290.3.peg.1542) or RefSeq.1313290.3.CP005079.CDS.1031249.1032103.rev or (fig|1313290.3.peg.1090) or RefSeq.1313290.3.CP005079.CDS.779614.780420.rev or (fig|1313290.3.peg.828)

1590. Lysophospholipase L1 2 acylglycerophosphoglycerol n C18 0 periplasm
   H2O + 1 Acyl sn glycero 3 phosphoglycerol octadecanoyl <-> H + ocdca + Glycerophosphoglycerol  (cytosol_0)
   Genes: RefSeq.1313290.3.CP005079.CDS.1477822.1478649.fwd or (fig|1313290.3.peg.1542) or RefSeq.1313290.3.CP005079.CDS.1031249.1032103.rev or (fig|1313290.3.peg.1090) or RefSeq.1313290.3.CP005079.CDS.779614.780420.rev or (fig|1313290.3.peg.828)

1591. Lysophospholipase L2 2 acylglycerophosphoglycerol n C18 0
   H2O + 2 Acyl sn glycero 3 phosphoglycerol octadecanoyl <-> H + ocdca + Glycerophosphoglycerol  (cytosol_0)
   Genes: RefSeq.1313290.3.CP005079.CDS.1477822.1478649.fwd or (fig|1313290.3.peg.1542) or RefSeq.1313290.3.CP005079.CDS.1031249.1032103.rev or (fig|1313290.3.peg.1090) or RefSeq.1313290.3.CP005079.CDS.779614.780420.rev or (fig|1313290.3.peg.828)

1592. acyl coenzyme A ligase
   ATP + CoA + ocdca -> PPi + AMP + H + strcoa  (cytosol_0)
   Genes: fig|1313290.3.peg.1604

1593. Phospholipase A2 phosphatidate n C18 0 periplasm
   2 H + ocdca + 1 octadecanoyl sn glycerol 3 phosphate -> H2O + 1 2 dioctadecanoyl sn glycerol 3 phosphate  (cytosol_0)
   Genes: unknown gene

1594. diacylglycerol kinase n C18 0
   ATP + 1 2 Diacyl sn glycerol dioctadecanoyl <-> ADP + 1 2 dioctadecanoyl sn glycerol 3 phosphate  (cytosol_0)
   Genes: RefSeq.1313290.3.CP005079.CDS.538627.538995.rev or (fig|1313290.3.peg.546)

1595. Phospholipase A2 phosphatidylethanolamine n C18 0 periplasm
   3 H + ocdca + L 2 Lysophosphatidylethanolamine -> H2O + phosphatidylethanolamine dioctadecanoyl  (cytosol_0)
   Genes: unknown gene

1596. Lysophospholipase L1 2 acylglycerophosphoglycerol n C14 1 periplasm
   H2O + 1 Acyl sn glycero 3 phosphoglycerol tetradec 7 enoyl <-> H + Glycerophosphoglycerol + tetradecenoate  (cytosol_0)
   Genes: RefSeq.1313290.3.CP005079.CDS.1477822.1478649.fwd or (fig|1313290.3.peg.1542) or RefSeq.1313290.3.CP005079.CDS.1031249.1032103.rev or (fig|1313290.3.peg.1090) or RefSeq.1313290.3.CP005079.CDS.779614.780420.rev or (fig|1313290.3.peg.828)

1597. Lysophospholipase L2 2 acylglycerophosphoglycerol n C14 0
   H2O + 2 Acyl sn glycero 3 phosphoglycerol tetradecanoyl <-> H + Glycerophosphoglycerol + Myristic acid  (cytosol_0)
   Genes: RefSeq.1313290.3.CP005079.CDS.1477822.1478649.fwd or (fig|1313290.3.peg.1542) or RefSeq.1313290.3.CP005079.CDS.1031249.1032103.rev or (fig|1313290.3.peg.1090) or RefSeq.1313290.3.CP005079.CDS.779614.780420.rev or (fig|1313290.3.peg.828)

1598. Lysophospholipase L2 2 acylglycerophosphoglycerol n C18 1
   H2O + 2 Acyl sn glycero 3 phosphoglycerol octadec 11 enoyl <-> H + Glycerophosphoglycerol + octadecenoate  (cytosol_0)
   Genes: RefSeq.1313290.3.CP005079.CDS.1477822.1478649.fwd or (fig|1313290.3.peg.1542) or RefSeq.1313290.3.CP005079.CDS.1031249.1032103.rev or (fig|1313290.3.peg.1090) or RefSeq.1313290.3.CP005079.CDS.779614.780420.rev or (fig|1313290.3.peg.828)

1599. Lysophospholipase L1 2 acylglycerophosphoglycerol n C14 0 periplasm
   H2O + 1 Acyl sn glycero 3 phosphoglycerol tetradecanoyl <-> H + Glycerophosphoglycerol + Myristic acid  (cytosol_0)
   Genes: RefSeq.1313290.3.CP005079.CDS.1477822.1478649.fwd or (fig|1313290.3.peg.1542) or RefSeq.1313290.3.CP005079.CDS.1031249.1032103.rev or (fig|1313290.3.peg.1090) or RefSeq.1313290.3.CP005079.CDS.779614.780420.rev or (fig|1313290.3.peg.828)

1600. Lysophospholipase L1 2 acylglycerophosphoglycerol n C18 1 periplasm
   H2O + 1 Acyl sn glycero 3 phosphoglycerol octadec 11 enoyl <-> H + Glycerophosphoglycerol + octadecenoate  (cytosol_0)
   Genes: RefSeq.1313290.3.CP005079.CDS.1477822.1478649.fwd or (fig|1313290.3.peg.1542) or RefSeq.1313290.3.CP005079.CDS.1031249.1032103.rev or (fig|1313290.3.peg.1090) or RefSeq.1313290.3.CP005079.CDS.779614.780420.rev or (fig|1313290.3.peg.828)

1601. Lysophospholipase L2 2 acylglycerophosphoglycerol n C16 1
   H2O + 2 Acyl sn glycero 3 phosphoglycerol hexadec 9 enoyl <-> H + Glycerophosphoglycerol + hexadecenoate  (cytosol_0)
   Genes: RefSeq.1313290.3.CP005079.CDS.1477822.1478649.fwd or (fig|1313290.3.peg.1542) or RefSeq.1313290.3.CP005079.CDS.1031249.1032103.rev or (fig|1313290.3.peg.1090) or RefSeq.1313290.3.CP005079.CDS.779614.780420.rev or (fig|1313290.3.peg.828)

1602. fatty acid CoA ligase hexadecenoate peroxisomal
   ATP + CoA + hexadecenoate -> PPi + AMP + Hexadecenoyl CoA  (cytosol_0)
   Genes: fig|1313290.3.peg.1604

1603. fatty acid CoA ligase octadecenoate
   ATP + CoA + octadecenoate -> PPi + AMP + Octadecenoyl CoA  (cytosol_0)
   Genes: fig|1313290.3.peg.1604

1604. acyl coenzyme A ligase
   ATP + CoA + Myristic acid -> PPi + AMP + H + Myristoyl CoA  (cytosol_0)
   Genes: fig|1313290.3.peg.1604

1605. R02750
   ADP + H + deoxyribose 5 phosphate <-> ATP + Thyminose  (cytosol_0)
   Genes: RefSeq.1313290.3.CP005079.CDS.1085854.1086756.rev or (fig|1313290.3.peg.1144)

1606. IMP NAD oxidoreductase
   H2O + NAD + IMP <-> NADH + H + XMP  (cytosol_0)
   Genes: RefSeq.1313290.3.CP005079.CDS.882487.883623.rev or (fig|1313290.3.peg.945)

1607. Nicotinate nucleotide pyrophosphate phosphoribosyltransferase carboxylating
   H + PRPP + Quinolinate -> CO2 + PPi + Nicotinate ribonucleotide  (cytosol_0)
   Genes: (fig|1313290.3.peg.982) or RefSeq.1313290.3.CP005079.CDS.913073.913648.rev

1608. Nicotinate D ribonucleotide phosphohydrolase
   H2O + Nicotinate ribonucleotide -> Phosphate + Nicotinate D ribonucleoside  (cytosol_0)
   Genes: RefSeq.1313290.3.CP005079.CDS.711910.714171.rev or RefSeq.1313290.3.CP005079.CDS.9885.11408.rev or (fig|1313290.3.peg.746)

1609. ATP nicotinamide nucleotide adenylyltransferase
   ATP + Nicotinate ribonucleotide <-> PPi + Deamido NAD  (cytosol_0)
   Genes: ((fig|1313290.3.peg.499) or RefSeq.1313290.3.CP005079.CDS.496931.497908.rev) or ((fig|1313290.3.peg.499) or RefSeq.1313290.3.CP005079.CDS.496931.497908.rev)

1610. deamido NAD ammonia ligase AMP forming
   ATP + NH3 + Deamido NAD -> NAD + PPi + AMP + 2 H  (cytosol_0)
   Genes: (fig|1313290.3.peg.1479) or (fig|1313290.3.peg.1480)

1611. Inosine 5 monophosphate phosphohydrolase
   H2O + IMP -> Phosphate + Inosine  (cytosol_0)
   Genes: RefSeq.1313290.3.CP005079.CDS.711910.714171.rev or RefSeq.1313290.3.CP005079.CDS.9885.11408.rev or (fig|1313290.3.peg.746)

1612. R04594
   H2O + alpha Ribazole 5 phosphate -> Phosphate + alpha Ribazole  (cytosol_0)
   Genes: fig|1313290.3.peg.1356

1613. R05223
   alpha Ribazole + Adenosylcobinamide GDP -> H + GMP + Calomide  (cytosol_0)
   Genes: unknown gene

1614. ATP cobinamide Cobeta adenosyltransferase
   ATP + H + Cobinamide -> Triphosphate + Adenosyl cobinamide  (cytosol_0)
   Genes: unknown gene

1615. adenylate kinase Inorganic triphosphate
   AMP + Triphosphate <-> ADP + PPi  (cytosol_0)
   Genes: (fig|1313290.3.peg.758) or RefSeq.1313290.3.CP005079.CDS.722228.722878.rev

1616. R06558
   GTP + Adenosyl cobinamide -> GDP + H + Adenosyl cobinamide phosphate  (cytosol_0)
   Genes: unknown gene

1617. R05222
   GTP + Adenosyl cobinamide phosphate -> PPi + H + Adenosylcobinamide GDP  (cytosol_0)
   Genes: unknown gene

1618. Teichoic acid unsubstituted export
   Prenol 45n teichoic acid + Peptidoglycan polymer n 1 subunits -> H + Undecaprenylphosphate + glycerol teichoic acid n45 linked unsubstituted  (cytosol_0)
   Genes: unknown gene

1619. Teichoic acid glucose substituted export
   Prenol 45n teichoic acid glucose substituted + Peptidoglycan polymer n 1 subunits -> H + Undecaprenylphosphate + glycerol teichoic acid n45 linked glucose substituted  (cytosol_0)
   Genes: unknown gene

1620. Polyglycerol phosphate alpha glucosyltransferase
   45 UDP glucose + Prenol 45n teichoic acid -> 45 UDP + Prenol 45n teichoic acid glucose substituted  (cytosol_0)
   Genes: unknown gene

1621. L phenylalanine carboxy lyase phenylethylamine forming
   L Phenylalanine + H -> CO2 + Phenethylamine  (cytosol_0)
   Genes: RefSeq_._1313290_._3_._CP005079_._CDS_._1118479_._1119903_._fwd

1622. O Acylcarnitine acylhydrolase
   H2O + O Acylcarnitine <-> Carboxylic acid + H + Carnitine  (cytosol_0)
   Genes: (fig|1313290.3.peg.1799) or RefSeq.1313290.3.CP005079.CDS.1728456.1729418.rev

1623. R06134
   H2O + Amide <-> NH3 + Carboxylic acid  (cytosol_0)
   Genes: RefSeq.1313290.3.CP005079.CDS.1550414.1551361.rev or RefSeq.1313290.3.CP005079.CDS.1299131.1300135.fwd or (fig|1313290.3.peg.1613)

1624. FACOAL160ISO
   ATP + CoA + fa6 -> PPi + AMP + fa6coa  (cytosol_0)
   Genes: fig|1313290.3.peg.1604

1625. maltose glucohydrolase
   H2O + Maltose -> 2 D Glucose  (cytosol_0)
   Genes: (fig|1313290.3.peg.1639) or RefSeq.1313290.3.CP005079.CDS.1577896.1580574.fwd

1626. UDP apiose apigenin 7 O beta D glucoside 2 O beta D apiofuranosyltransferase
   UDP apiose + Cosmetin <-> UDP + Apiin  (cytosol_0)
   Genes: fig|1313290.3.peg.1474

1627. DNA replication
   -> DNA replication  (cytosol_0)
   Genes: ((fig|1313290.3.peg.1386) or RefSeq.1313290.3.CP005079.CDS.1317403.1319910.fwd) and ((fig|1313290.3.peg.1385) or RefSeq.1313290.3.CP005079.CDS.1315474.1317393.fwd) and ((fig|1313290.3.peg.539) or (fig|1313290.3.peg.538) or (fig|1313290.3.peg.540) or RefSeq.1313290.3.CP005079.CDS.533468.533695.rev or (fig|1313290.3.peg.541) or RefSeq.1313290.3.CP005079.CDS.535105.535233.rev or RefSeq.1313290.3.CP005079.CDS.534047.535030.rev) and unknown gene and ((fig|1313290.3.peg.590) or (fig|1313290.3.peg.591)) and (fig|1313290.3.peg.72) and ((fig|1313290.3.peg.490) or (fig|1313290.3.peg.472) or (fig|1313290.3.peg.1230)) and (fig|1313290.3.peg.494) and (fig|1313290.3.peg.1258) and ((fig|1313290.3.peg.567) or RefSeq.1313290.3.CP005079.CDS.554631.555167.rev) and unknown gene and (fig|1313290.3.peg.1364) and (RefSeq.1313290.3.CP005079.CDS.555167.555892.rev or (fig|1313290.3.peg.568)) and ((fig|1313290.3.peg.506) or (fig|1313290.3.peg.505)) and ((fig|1313290.3.peg.112) or (fig|1313290.3.peg.111) or RefSeq.1313290.3.CP005079.CDS.106625.107392.fwd or RefSeq.1313290.3.CP005079.CDS.105337.106659.fwd) and (fig|1313290.3.peg.1377) and (RefSeq.1313290.3.CP005079.CDS.1324158.1325960.fwd or (fig|1313290.3.peg.1391)) and (fig|1313290.3.peg.1735) and (fig|1313290.3.peg.1378) and (fig|1313290.3.peg.615) and unknown genes and (fig|1313290.3.peg.504)

1628. 2 Deoxycytidine 5 monophosphate phosphohydrolase
   H2O + dCMP -> Phosphate + Deoxycytidine  (cytosol_0)
   Genes: RefSeq.1313290.3.CP005079.CDS.711910.714171.rev or RefSeq.1313290.3.CP005079.CDS.9885.11408.rev or (fig|1313290.3.peg.746)

1629. Deoxycytidine aminohydrolase
   H2O + H + Deoxycytidine -> NH3 + Deoxyuridine  (cytosol_0)
   Genes: ((fig|1313290.3.peg.545) or RefSeq.1313290.3.CP005079.CDS.538229.538630.rev or (fig|1313290.3.peg.400)) or (fig|1313290.3.peg.1316)

1630. Deoxylimonate A ring lactonohydrolase
   H2O + Deoxylimonate <-> H + Deoxylimononic acid D ring lactone  (cytosol_0)
   Genes: RefSeq.1313290.3.CP005079.CDS.1477822.1478649.fwd or (fig|1313290.3.peg.1542) or RefSeq.1313290.3.CP005079.CDS.1031249.1032103.rev or (fig|1313290.3.peg.1090) or RefSeq.1313290.3.CP005079.CDS.779614.780420.rev or (fig|1313290.3.peg.828)

1631. ATP nucleoside phosphate phosphotransferase
   ATP + Nucleoside phosphate <-> ADP + NDP  (cytosol_0)
   Genes: RefSeq.1313290.3.CP005079.CDS.597388.597960.rev or (fig|1313290.3.peg.616)

1632. diphosphate phosphohydrolase
   H2O + PPi -> 2 Phosphate + H  (cytosol_0)
   Genes: (fig|1313290.3.peg.45) or RefSeq.1313290.3.CP005079.CDS.43039.44691.fwd

1633. diacylglycerol kinase n C14 1
   ATP + 1 2 Diacyl sn glycerol ditetradec 7 enoyl <-> ADP + 1 2 ditetradec 7 enoyl sn glycerol 3 phosphate  (cytosol_0)
   Genes: RefSeq.1313290.3.CP005079.CDS.538627.538995.rev or (fig|1313290.3.peg.546)

1634. D Gluconate NAD 5 oxidoreductase
   NAD + GLCN <-> NADH + H + 5 Dehydrogluconate  (cytosol_0)
   Genes: RefSeq_._1313290_._3_._CP005079_._CDS_._790747_._791526_._fwd

1635. D Gluconate NADP 5 oxidoreductase
   NADP + GLCN <-> NADPH + H + 5 Dehydrogluconate  (cytosol_0)
   Genes: RefSeq_._1313290_._3_._CP005079_._CDS_._790747_._791526_._fwd

1636. dihydrolipoylprotein NAD oxidoreductase
   NAD + Dihydrolipolprotein <-> NADH + H + Lipoylprotein  (cytosol_0)
   Genes: RefSeq_._1313290_._3_._CP005079_._CDS_._997922_._999328_._rev or RefSeq_._1313290_._3_._CP005079_._CDS_._27690_._29096_._fwd

1637. biotin carboxyl carrier protein carbon dioxide ligase ADP forming
   ATP + H2CO3 + Holo carboxylase <-> ADP + Phosphate + H + Carboxybiotin carboxyl carrier protein  (cytosol_0)
   Genes: unknown genes and (fig|1313290.3.peg.309) and unknown gene

1638. thiomorpholine 3 carboxylate NADP 5 6 oxidoreductase
   NADP + Thiomorpholine 3 carboxylate <-> NADPH + H + 3 4 Dehydrothiomorpholine 3 carboxylate  (cytosol_0)
   Genes: (fig|1313290.3.peg.1179) or (fig|1313290.3.peg.1178)

1639. thiomorpholine 3 carboxylate NAD 5 6 oxidoreductase
   NAD + Thiomorpholine 3 carboxylate <-> NADH + H + 3 4 Dehydrothiomorpholine 3 carboxylate  (cytosol_0)
   Genes: (fig|1313290.3.peg.1179) or (fig|1313290.3.peg.1178)

1640. Salicin 6 phosphate glucohydrolase
   H2O + Salicin 6P -> beta D Glucose 6 phosphate + Saligenin  (cytosol_0)
   Genes: (RefSeq.1313290.3.CP005079.CDS.1729576.1730883.fwd or RefSeq.1313290.3.CP005079.CDS.1730855.1730956.fwd or (fig|1313290.3.peg.1800)) or (RefSeq.1313290.3.CP005079.CDS.1729576.1730883.fwd or RefSeq.1313290.3.CP005079.CDS.1730855.1730956.fwd or (fig|1313290.3.peg.1800))

1641. R04049
   NAD + 2 Deoxy D gluconate <-> NADH + H + 3 Dehydro 2 deoxy D gluconate  (cytosol_0)
   Genes: fig|1313290.3.peg.840

1642. 1D myo Inositol 1 phosphate phosphohydrolase
   H2O + Inositol 1 phosphate -> Phosphate + L Inositol  (cytosol_0)
   Genes: (fig|1313290.3.peg.1540) or (fig|1313290.3.peg.1541)

1643. ATP AMP phosphotransferase
   ATP + AMP + H <-> 2 ADP  (cytosol_0)
   Genes: (fig|1313290.3.peg.758) or RefSeq.1313290.3.CP005079.CDS.722228.722878.rev

1644. dCMP aminohydrolase
   H2O + H + dCMP -> NH3 + dUMP  (cytosol_0)
   Genes: RefSeq.1313290.3.CP005079.CDS.677790.678254.rev or (fig|1313290.3.peg.702) or (fig|1313290.3.peg.703)

1645. hydroxycinnamoyl CoA anthocyanidin 3 5 diglucoside 5 O glucoside 6 O hydroxycinnamoyltransferase
   4 Coumaroyl CoA + Pelargonin <-> CoA + Pelargonidin 3 O beta D glucoside 5 O 6 coumaroyl beta D glucoside  (cytosol_0)
   Genes: fig|1313290.3.peg.1327

1646. reduced riboflavin NAD oxidoreductase
   NADH + 2 H + Riboflavin <-> NAD + Reduced riboflavin  (cytosol_0)
   Genes: fig|1313290.3.peg.1316

1647. R06970
   H2O + H + Cyromazine <-> NH3 + N Cyclopropylammeline  (cytosol_0)
   Genes: RefSeq.1313290.3.CP005079.CDS.677790.678254.rev or (fig|1313290.3.peg.702) or (fig|1313290.3.peg.703)

1648. R06971
   H2O + H + N Cyclopropylammeline <-> NH3 + N Cyclopropylammelide  (cytosol_0)
   Genes: RefSeq.1313290.3.CP005079.CDS.677790.678254.rev or (fig|1313290.3.peg.702) or (fig|1313290.3.peg.703)

1649. R06972
   H2O + H + N Cyclopropylammelide <-> Cyanuric acid + Cyclopropylamine  (cytosol_0)
   Genes: RefSeq.1313290.3.CP005079.CDS.677790.678254.rev or (fig|1313290.3.peg.702) or (fig|1313290.3.peg.703)

1650. methionyl aminopeptidase
   H2O + gly pro L -> Glycine + L Proline  (cytosol_0)
   Genes: ((fig|1313290.3.peg.1654) or RefSeq.1313290.3.CP005079.CDS.1592275.1593027.rev or RefSeq.1313290.3.CP005079.CDS.721461.722231.rev or (fig|1313290.3.peg.757)) or (fig|1313290.3.peg.22)

1651. FACOAL150anteiso
   ATP + CoA + fa4 -> PPi + AMP + fa4coa  (cytosol_0)
   Genes: fig|1313290.3.peg.1604

1652. L Arginine iminohydrolase
   H2O + L Arginine -> NH3 + Citrulline  (cytosol_0)
   Genes: (RefSeq.1313290.3.CP005079.CDS.353656.354876.fwd or (fig|1313290.3.peg.355)) or (RefSeq.1313290.3.CP005079.CDS.353656.354876.fwd or (fig|1313290.3.peg.355))

1653. L Citrulline N5 carbamoyldihydrolase
   H2O + 2 H + Citrulline <-> CO2 + NH3 + Ornithine  (cytosol_0)
   Genes: RefSeq.1313290.3.CP005079.CDS.1550414.1551361.rev or RefSeq.1313290.3.CP005079.CDS.1299131.1300135.fwd or (fig|1313290.3.peg.1613)

1654. L ornithine carboxy lyase putrescine forming
   Ornithine + H -> CO2 + Putrescine  (cytosol_0)
   Genes: (fig|1313290.3.peg.1605) or RefSeq.1313290.3.CP005079.CDS.1543763.1544935.fwd

1655. L ornithine ammonia lyase cyclizing L proline forming
   Ornithine -> NH3 + L Proline  (cytosol_0)
   Genes: RefSeq.1313290.3.CP005079.CDS.885597.886571.rev or (fig|1313290.3.peg.948)

1656. Carbamoyl phosphate L ornithine carbamoyltransferase
   Ornithine + Carbamoylphosphate -> Phosphate + H + Citrulline  (cytosol_0)
   Genes: (fig|1313290.3.peg.356) or RefSeq.1313290.3.CP005079.CDS.354909.355901.fwd

1657. lactate oxidation
   L Lactate + Ubiquinone 8 -> Pyruvate + Ubiquinol 8  (cytosol_0)
   Genes: RefSeq.1313290.3.CP005079.CDS.1407843.1408784.fwd or (fig|1313290.3.peg.1472)

1658. Sphingomyelin cholinephosphohydrolase
   H2O + Sphingomyelin <-> H + Ceramide + Phosphocholine  (cytosol_0)
   Genes: fig|1313290.3.peg.13

1659. ATP choline phosphotransferase
   ATP + Choline <-> ADP + H + Phosphocholine  (cytosol_0)
   Genes: (fig|1313290.3.peg.1191) or RefSeq.1313290.3.CP005079.CDS.1132920.1133867.rev

1660. isopentadecanoyl Diacylglycerol kinase
   ATP + 1 2 Diisopentadecanoyl sn glycerol <-> ADP + 1 2 diisopentadecanoyl sn glycerol 3 phosphate  (cytosol_0)
   Genes: RefSeq.1313290.3.CP005079.CDS.538627.538995.rev or (fig|1313290.3.peg.546)

1661. sn Glycero 3 phosphocholine glycerophosphohydrolase
   H2O + Glycerophosphocholine -> H + Glycerol 3 phosphate + Choline  (cytosol_0)
   Genes: ((fig|1313290.3.peg.1564) or (fig|1313290.3.peg.1565)) or RefSeq.1313290.3.CP005079.CDS.1505998.1506447.rev

1662. R08558
   NADP + Choline <-> NADPH + H + Betaine aldehyde  (cytosol_0)
   Genes: (fig|1313290.3.peg.1319) or (fig|1313290.3.peg.997) or (fig|1313290.3.peg.996) or (fig|1313290.3.peg.995)

1663. R08557
   NAD + Choline <-> NADH + H + Betaine aldehyde  (cytosol_0)
   Genes: (fig|1313290.3.peg.1319) or (fig|1313290.3.peg.997) or (fig|1313290.3.peg.996) or (fig|1313290.3.peg.995)

1664. CDP 3 6 dideoxy D glucose 2 epimerase
   CDPparatose <-> CDPtyvelose  (cytosol_0)
   Genes: RefSeq_._1313290_._3_._CP005079_._CDS_._421099_._422223_._fwd

1665. S methylmalonyl CoA carboxy lyase propanoyl CoA forming
   H + D methylmalonyl CoA -> CO2 + Propionyl CoA  (cytosol_0)
   Genes: fig|1313290.3.peg.319

1666. Biuret amidohydrolase
   H2O + H + Biuret <-> CO2 + NH3 + Urea  (cytosol_0)
   Genes: (fig|1313290.3.peg.164) or RefSeq.1313290.3.CP005079.CDS.157334.157906.rev

1667. 5 10 methylenetetrahydrofolate NADP oxidoreductase
   NADP + 5 10 Methylenetetrahydrofolate <-> NADPH + 5 10 Methenyltetrahydrofolate  (cytosol_0)
   Genes: (fig|1313290.3.peg.1316) and (fig|1313290.3.peg.1316)

1668. diacylglycerol kinase n C18 1
   ATP + 1 2 Diacyl sn glycerol dioctadec 11 enoyl <-> ADP + 1 2 dioctadec 11 enoyl sn glycerol 3 phosphate  (cytosol_0)
   Genes: RefSeq.1313290.3.CP005079.CDS.538627.538995.rev or (fig|1313290.3.peg.546)

1669. diacylglycerol kinase n C16 0
   ATP + 1 2 Diacyl sn glycerol dihexadecanoyl <-> ADP + 1 2 dihexadecanoyl sn glycerol 3 phosphate  (cytosol_0)
   Genes: RefSeq.1313290.3.CP005079.CDS.538627.538995.rev or (fig|1313290.3.peg.546)

1670. hydroxycinnamoyl CoA anthocyanidin 3 5 diglucoside 5 O glucoside 6 O hydroxycinnamoyltransferase
   Caffeoyl CoA + Cyanin <-> CoA + Cyanidin 3 glucoside 5 caffeoylglucoside  (cytosol_0)
   Genes: fig|1313290.3.peg.1327

1671. R06605
   5 Hydroxy 2 oxo 4 ureido 2 5 dihydro 1H imidazole 5 carboxylate -> CO2 + R Allantoin  (cytosol_0)
   Genes: unknown gene

1672. ATP riboflavin 5 phosphotransferase
   ATP + Riboflavin <-> ADP + FMN + H  (cytosol_0)
   Genes: (fig|1313290.3.peg.461) and (fig|1313290.3.peg.461)

1673. FMNH2 NAD oxidoreductase
   NADH + FMN + 2 H -> NAD + FMNH2  (cytosol_0)
   Genes: (fig|1313290.3.peg.1179) or (fig|1313290.3.peg.1178)

1674. ATP FMN adenylyltransferase
   ATP + FMN -> PPi + FAD  (cytosol_0)
   Genes: (fig|1313290.3.peg.461) and (fig|1313290.3.peg.461)

1675. hydroxycinnamoyl CoA anthocyanidin 3 5 diglucoside 5 O glucoside 6 O hydroxycinnamoyltransferase
   Caffeoyl CoA + Delphin <-> CoA + Delphinidin 3 glucoside 5 caffoyl glucoside  (cytosol_0)
   Genes: fig|1313290.3.peg.1327

1676. cellobiose glucohydrolase
   H2O + CELB -> 2 beta D Glucose  (cytosol_0)
   Genes: RefSeq.1313290.3.CP005079.CDS.1580561.1581952.fwd or (fig|1313290.3.peg.1640)

1677. L threonine O 3 phosphate carboxy lyase
   H + L Threonine phosphate -> CO2 + R 1 Aminopropan 2 yl phosphate  (cytosol_0)
   Genes: RefSeq_._1313290_._3_._CP005079_._CDS_._272920_._273048_._fwd

1678. ATP ADP phosphatransferase
   <->
   Genes: RefSeq_._1313290_._3_._CP005079_._CDS_._1204251_._1204790_._rev

1679. R04805
   NAD + 5beta Cholestane 3alpha 7alpha 26 triol <-> NADH + H + 3alpha 7alpha Dihydroxy 5beta cholestan 26 al  (cytosol_0)
   Genes: (fig|1313290.3.peg.1319) or (fig|1313290.3.peg.997) or (fig|1313290.3.peg.996) or (fig|1313290.3.peg.995)

1680. D xylose aldose ketose isomerase
   Xylose <-> D Lyxulose  (cytosol_0)
   Genes: (fig|1313290.3.peg.1487) or RefSeq.1313290.3.CP005079.CDS.1423657.1425267.fwd

1681. RNA transcription
   -> RNA transcription  (cytosol_0)
   Genes: RefSeq.1313290.3.CP005079.CDS.54223.55554.fwd and ((fig|1313290.3.peg.537) or RefSeq.1313290.3.CP005079.CDS.532089.533468.rev) and (fig|1313290.3.peg.1375) and unknown gene and (fig|1313290.3.peg.752) and unknown genes and ((fig|1313290.3.peg.1539) or (fig|1313290.3.peg.1538)) and (RefSeq.1313290.3.CP005079.CDS.469687.470367.rev or (fig|1313290.3.peg.473)) and (fig|1313290.3.peg.1537) and unknown gene and (fig|1313290.3.peg.470)

1682. 2 3 Cyclic CMP 3 nucleotidohydrolase
   H2O + 2 3 Cyclic CMP -> H + 3 CMP  (cytosol_0)
   Genes: fig|1313290.3.peg.13

1683. 2 Dehydro 3 deoxy D gluconate NAD 5 oxidoreductase
   NAD + 2 keto 3 deoxygluconate <-> NADH + H + 2 5 Diketo 3 deoxy D gluconate  (cytosol_0)
   Genes: fig|1313290.3.peg.840

1684. ATP lipoate adenylyltransferase
   ATP + Lipoate <-> PPi + Lipoyl AMP  (cytosol_0)
   Genes: (fig|1313290.3.peg.28) or (fig|1313290.3.peg.27) or RefSeq.1313290.3.CP005079.CDS.22924.23832.fwd

1685. Adenosine 5 monophosphate phosphohydrolase
   H2O + AMP -> Phosphate + Adenosine  (cytosol_0)
   Genes: RefSeq.1313290.3.CP005079.CDS.711910.714171.rev or RefSeq.1313290.3.CP005079.CDS.9885.11408.rev or (fig|1313290.3.peg.746)

1686. R05814
   2 H + Cobalt precorrin 8 <-> Cobyrinate  (cytosol_0)
   Genes: RefSeq_._1313290_._3_._CP005079_._CDS_._1183848_._1185515_._rev

1687. Lysophospholipase L1 2 acylglycerophosphotidate n C14 1 periplasm
   H2O + 1 tetradec 7 enoyl sn glycerol 3 phosphate -> 2 H + Glycerol 3 phosphate + tetradecenoate  (cytosol_0)
   Genes: RefSeq.1313290.3.CP005079.CDS.1477822.1478649.fwd or (fig|1313290.3.peg.1542) or RefSeq.1313290.3.CP005079.CDS.1031249.1032103.rev or (fig|1313290.3.peg.1090) or RefSeq.1313290.3.CP005079.CDS.779614.780420.rev or (fig|1313290.3.peg.828)

1688. 1 4 Lactone hydroxyacylhydrolase
   H2O + 1 4 Lactone <-> H + 4 Hydroxyacid  (cytosol_0)
   Genes: RefSeq_._1313290_._3_._CP005079_._CDS_._1304269_._1304817_._rev

1689. selenophosphate L seryl tRNASec selenium transferase
   H + Selenophosphate + L Seryl tRNASec <-> Phosphate + L Selenocysteinyl tRNASec  (cytosol_0)
   Genes: (fig|1313290.3.peg.1469) or (fig|1313290.3.peg.1746)

1690. N Methylhexanamide amidohydrolase
   H2O + N Methylhexanamide <-> Methanamine + Hexanoate  (cytosol_0)
   Genes: (fig|1313290.3.peg.407) or (fig|1313290.3.peg.408)

1691. superoxide superoxide oxidoreductase
   2 H + 2 O2 -> O2 + H2O2  (cytosol_0)
   Genes: fig|1313290.3.peg.654

1692. 5 6 dihydro 5 fluorouracil amidohydrolase
   H2O + 5 Fluorodihydrouracil <-> H + 2 Fluoro 3 ureidopropionic acid  (cytosol_0)
   Genes: RefSeq_._1313290_._3_._CP005079_._CDS_._1359338_._1360357_._rev

1693. R07677
   H2O + L Ascorbate 6 phosphate -> 3 keto L gulonate 6 phosphate  (cytosol_0)
   Genes: fig|1313290.3.peg.275

1694. L Tryptophan decarboxy lyase
   L Tryptophan + H -> CO2 + Tryptamine  (cytosol_0)
   Genes: RefSeq_._1313290_._3_._CP005079_._CDS_._1118479_._1119903_._fwd

1695. GTP 7 8 8 9 dihydrolase
   H2O + GTP -> Formate + H + 7 8 Dihydroneopterin 3 triphosphate  (cytosol_0)
   Genes: (fig|1313290.3.peg.441) or RefSeq.1313290.3.CP005079.CDS.436823.438502.rev

1696. aldehyde dehydrogenase aminoacetaldehyde NAD
   H2O + NAD + Aminoacetaldehyde -> NADH + Glycine + 2 H  (cytosol_0)
   Genes: RefSeq.1313290.3.CP005079.CDS.1262299.1263657.rev or (fig|1313290.3.peg.1334)

1697. R04175
   2 Oxo 6 aminocaproate -> H2O + H + delta1 Piperideine 2 carboxylate  (cytosol_0)
   Genes: unknown gene

1698. Cytidine 5 monophosphate phosphohydrolase
   H2O + CMP -> Phosphate + Cytidine  (cytosol_0)
   Genes: RefSeq.1313290.3.CP005079.CDS.711910.714171.rev or RefSeq.1313290.3.CP005079.CDS.9885.11408.rev or (fig|1313290.3.peg.746)

1699. GTP cytidine 5 phosphotransferase
   GTP + Cytidine <-> GDP + CMP + H  (cytosol_0)
   Genes: fig|1313290.3.peg.68

1700. ATP cytidine 5 phosphotransferase
   ATP + Cytidine <-> ADP + CMP + H  (cytosol_0)
   Genes: fig|1313290.3.peg.68

1701. UTP cytidine 5 phosphotransferase
   UTP + Cytidine <-> UDP + CMP + H  (cytosol_0)
   Genes: fig|1313290.3.peg.68

1702. Cytidine aminohydrolase
   H2O + H + Cytidine -> NH3 + Uridine  (cytosol_0)
   Genes: ((fig|1313290.3.peg.545) or RefSeq.1313290.3.CP005079.CDS.538229.538630.rev or (fig|1313290.3.peg.400)) or (fig|1313290.3.peg.1316)

1703. RXN0 6979c
   H2O + Ala Leu -> L Alanine + L Leucine  (cytosol_0)
   Genes: ((fig|1313290.3.peg.1654) or RefSeq.1313290.3.CP005079.CDS.1592275.1593027.rev or RefSeq.1313290.3.CP005079.CDS.721461.722231.rev or (fig|1313290.3.peg.757)) or (fig|1313290.3.peg.22)

1704. 2 3 Cyclic UMP 3 nucleotidohydrolase
   H2O + 2 3 Cyclic UMP -> H + 3 UMP  (cytosol_0)
   Genes: fig|1313290.3.peg.13